Predicted complex C22orf39-DRC10-TNNC1
Organism: Homo sapiens
Complex Portal accession: CPX-21927

Components:
- TNNC1 (Troponin C, slow skeletal and cardiac muscles, UniProt P63316)
- C22orf39 (Synaptic plasticity regulator PANTS, UniProt Q6P5X5)
- DRC10 (Dynein regulatory complex subunit 10, UniProt Q96DY2)

hu.MAP: huMAP3_08045.1
Evidence: machine learning method evidence used in automatic assertion (ECO:0008004)